# beta-Alanine metabolism - Bacillus haimaensis
KEGG pathway bham00410
Organism: Bacillus haimaensis (Prokaryotes > Bacteria > Bacilli > Bacillus)
Derived from the reference map by orthology, which does not show that the pathway is active here.
Only part of this genome's gene assignments is listed here.
Class: Metabolism > Metabolism of other amino acids

Reactions:
* beta-Alanine => Pantothenate. ATP + (R)-Pantoate + beta-Alanine <=> AMP + Diphosphate + Pantothenate (R02473, EC 6.3.2.1). Catalysed by pantoate--beta-alanine ligase: panC (ABN702_07155).
* L-Aspartate => beta-Alanine. L-Aspartate <=> beta-Alanine + CO2 (R00489, EC 4.1.1.11). Catalysed by aspartate 1-decarboxylase: panD (ABN702_07160).
* 5,6-Dihydrouracil <=> Uracil. 5,6-Dihydrouracil + NAD+ <=> Uracil + NADH + H+ (R00977, EC 1.3.1.1). Catalysed by dihydropyrimidine dehydrogenase (NAD+) subunit PreA: preA (ABN702_03905).
* 5,6-Dihydrouracil <=> 3-Ureidopropionate. 5,6-Dihydrouracil + H2O <=> 3-Ureidopropionate (R02269, EC 3.5.2.2). Catalysed by dihydropyrimidinase: hydA (ABN702_03910).
* 3-Aminopropanal => beta-Alanine. 3-Aminopropanal + NAD+ + H2O <=> beta-Alanine + NADH + H+ (R00904, EC 1.2.1.3). Catalysed by aldehyde dehydrogenase (NAD+): ABN702_08015.
* 4-Aminobutyraldehyde => 4-Aminobutanoate. 4-Aminobutyraldehyde + NAD+ + H2O <=> 4-Aminobutanoate + NADH + H+ (R02549, EC 1.2.1.3). Catalysed by aldehyde dehydrogenase (NAD+): ABN702_08015.

Modules complete in this genome:
* Pyrimidine degradation, uracil => beta-alanine, thymine => 3-aminoisobutanoate (M00046)
